RNA degradation - Electrophorus electricus (electric eel)
KEGG pathway eee03018
Organism: Electrophorus electricus (electric eel) (Eukaryotes > Animals > Fishes > Gymnotiformes)
The steps and any description are KEGG's general ones. This genome's genes are matched to them by orthology.
Class: Genetic Information Processing > Folding, sorting and degradation

The correct processing, quality control and turnover of cellular RNA molecules are critical to many aspects in the expression of genetic information. In eukaryotes, two major pathways of mRNA decay exist and both pathways are initiated by poly(A) shortening of the mRNA. In the 5' to 3' pathway, this is followed by decapping which then permits the 5' to 3' exonucleolytic degradation of transcripts. In the 3' to 5' pathway, the exosome, a large multisubunit complex, plays a key role. The exosome exists in archaeal cells, too. In bacteria, endoribonuclease E, a key enzyme involved in RNA decay and processing, organizes a protein complex called degradosome. RNase E or R interacts with the phosphate-dependent exoribonuclease polynucleotide phosphorylase, DEAD-box helicases, and additional factors in the RNA-degrading complex.

Interactions and regulation (reference wiring, genes placed by orthology):
Key: -> activation, -| inhibition, => induced expression, =| repressed expression, --- binding, -+- dissociation, ..> indirect effect, -/- lost interaction, ... state change.
pan2 --- pan3
pabpc1a group (pabpc1a, pabpc4, pabpc1l, pabpc1b) --- tob1b group (tob1b, tob2, 113569973 [TOB], si:dkey-79d12.5)
pabpc1a group -> pan3 (binding/association)
pabpc1a group -> cnot8/cnot7

Genes:
pfkmb (113575979): ATP-dependent 6-phosphofructokinase, muscle type-like isoform X1 [K00850; EC 2.7.1.11]
pfkla (113577922): ATP-dependent 6-phosphofructokinase, liver type-like isoform X1 [K00850; EC 2.7.1.11]
pfkpa (113583594): ATP-dependent 6-phosphofructokinase, platelet type-like isoform X1 [K00850; EC 2.7.1.11]
pfkma (113584441): ATP-dependent 6-phosphofructokinase, muscle type-like [K00850; EC 2.7.1.11]
pfklb (113589689): ATP-dependent 6-phosphofructokinase, liver type isoform X1 [K00850; EC 2.7.1.11]
pfkpb (113591526): ATP-dependent 6-phosphofructokinase, platelet type-like isoform X1 [K00850; EC 2.7.1.11]
pnpt1 (113588820): polyribonucleotide nucleotidyltransferase 1, mitochondrial [K00962; EC 2.7.7.8]
parn (113591422): poly(A)-specific ribonuclease PARN [K01148; EC 3.1.13.4]
eno3 (113568057): beta-enolase isoform X1 [K01689; EC 4.2.1.11]
eno2 (113572584): gamma-enolase [K01689; EC 4.2.1.11]
eno1b (113576015): enolase-like [K01689; EC 4.2.1.11]
eno1a (113586220): alpha-enolase isoform X1 [K01689; EC 4.2.1.11]
eno3 (113587555): beta-enolase [K01689; EC 4.2.1.11]
113578468: non-canonical poly(A) RNA polymerase PAPD7-like [K03514; EC 2.7.7.19]
tent4a (113590332): non-canonical poly(A) RNA polymerase PAPD7-like [K03514; EC 2.7.7.19]
tent4b (113592067): non-canonical poly(A) RNA polymerase PAPD5 [K03514; EC 2.7.7.19]
exosc9 (113587708): exosome complex component RRP45 [K03678]
exosc2 (113583941): exosome complex component RRP4 [K03679]
hspa9 (113584803): stress-70 protein, mitochondrial [K04043]
hspd1 (113587569): 60 kDa heat shock protein, mitochondrial [K04077; EC 5.6.1.7]
exosc1 (113591194): exosome complex component CSL4 [K07573]
cnot4b (113572525): CCR4-NOT transcription complex subunit 4-like isoform X1 [K10643; EC 2.3.2.27]
cnot4a (113579732): CCR4-NOT transcription complex subunit 4-like [K10643; EC 2.3.2.27]
exosc4 (113591279): exosome complex component RRP41 [K11600]
pan2 (113587253): PAN2-PAN3 deadenylation complex catalytic subunit PAN2 [K12571; EC 3.1.13.4]
pan3 (113573860): PAB-dependent poly(A)-specific ribonuclease subunit 3 [K12572]
cnot3a (113573092): CCR4-NOT transcription complex subunit 3 [K12580]
cnot3b (113590221): CCR4-NOT transcription complex subunit 3 [K12580]
cnot8 (113571314): CCR4-NOT transcription complex subunit 7/8 [K12581]
cnot7 (113579207): CCR4-NOT transcription complex subunit 7/8 [K12581]
dcps (113580713): m7GpppX diphosphatase [K12584; EC 3.6.1.59]
dis3 (113586604): exosome complex exonuclease DIS3/RRP44 [K12585; EC 3.1.13.-]
exosc8 (113572201): exosome complex component RRP43 [K12586]
exosc6 (113579117): exosome complex component MTR3 [K12587]
exosc7 (113588206): exosome complex component RRP42 [K12589]
exosc5 (113589580): exosome complex component RRP46 [K12590]
exosc10 (113584336): exosome complex exonuclease RRP6 [K12591; EC 3.1.13.-]
c1d (113585340): exosome complex protein LRP1 [K12592]
mphosph6 (113573187): M-phase phosphoprotein 6, animal type [K12593]
zcchc7 (113587668): protein AIR1/2 [K12597]
mtrex (113590381): exosome RNA helicase MTR4 [K12598; EC 5.6.2.6]
skic2 (113583397): helicase SKI2W isoform X1 [K12599; EC 5.6.2.6]
skic3 (113574973): superkiller protein 3 [K12600]
skic8 (113571683): WD repeat-containing protein 61 [K12602]
cnot6a (113571280): CCR4-NOT transcription complex subunit 6 [K12603; EC 3.1.13.4]
cnot6b (113581528): CCR4-NOT transcription complex subunit 6-like [K12603; EC 3.1.13.4]
cnot6l (113589371): CCR4-NOT transcription complex subunit 6-like isoform X1 [K12603; EC 3.1.13.4]
cnot1 (113583343): CCR4-NOT transcription complex subunit 1 [K12604]
cnot2 (113582556): CCR4-NOT transcription complex subunit 2 [K12605]
cnot9 (113586848): CCR4-NOT transcription complex subunit 9 [K12606]
cnot10 (113591804): CCR4-NOT transcription complex subunit 10 [K12607]
dcp1a (113580459): mRNA-decapping enzyme 1A isoform X1 [K12610; EC 3.-.-.-]
dcp1b (113576559): mRNA-decapping enzyme 1B [K12611; EC 3.-.-.-]
dcp2 (113576774): m7GpppN-mRNA hydrolase isoform X1 [K12613; EC 3.6.1.62]
113578360: probable ATP-dependent RNA helicase ddx6 isoform X1 [K12614; EC 5.6.2.7]
ddx6 (113584269): probable ATP-dependent RNA helicase DDX6 [K12614; EC 5.6.2.7]
edc3 (113579768): enhancer of mRNA-decapping protein 3 [K12615]
edc4 (113573598): enhancer of mRNA-decapping protein 4 [K12616]
patl1 (113585879): DNA topoisomerase 2-associated protein PAT1 [K12617]
xrn1 (113590777): 5'-3' exoribonuclease 1 [K12618; EC 3.1.13.-]
xrn2 (113571690): 5'-3' exoribonuclease 2 [K12619; EC 3.1.13.-]
lsm1 (113591387): U6 snRNA-associated Sm-like protein LSm1 [K12620]
lsm2 (113575886): U6 snRNA-associated Sm-like protein LSm2 [K12621]
lsm3 (113583715): U6 snRNA-associated Sm-like protein LSm3 isoform X1 [K12622]
lsm4 (113581926): U6 snRNA-associated Sm-like protein LSm4 [K12623]
lsm5 (113591445): U6 snRNA-associated Sm-like protein LSm5 [K12624]
lsm6 (113590716): U6 snRNA-associated Sm-like protein LSm6 [K12625]
lsm7 (113577826): U6 snRNA-associated Sm-like protein LSm7 [K12626]
lsm8 (113584423): LSM8 homolog, U6 small nuclear RNA associated [K12627]
pabpc1a (113574462): LOW QUALITY PROTEIN: polyadenylate-binding protein 1-like [K13126]
pabpc4 (113576330): polyadenylate-binding protein 4-like isoform X1 [K13126]
pabpc1l (113578773): embryonic polyadenylate-binding protein B-like [K13126]
pabpc1b (113585420): polyadenylate-binding protein 1 [K13126]
dhx36 (113589486): ATP-dependent DNA/RNA helicase DHX36 [K14442; EC 5.6.2.6]
113569973: protein BTG1-like [K14443]
tob1b (113570947): protein Tob1-like [K14443]
si:dkey-79d12.5 (113575615): protein BTG3-like [K14443]
tob2 (113584861): protein Tob2-like [K14443]
zgc:103759 (113587981): U8 snoRNA-decapping enzyme-like isoform X1 [K16855; EC 3.6.1.62, 3.6.1.64]
dis3l (113574089): DIS3-like exonuclease 1 [K18681; EC 3.1.13.-]
